# AT1G14580 targets

Organism: Arabidopsis thaliana
Source: PlantRegMap
Method: promoter scan with the factor's binding motif, no further support

Genes with the motif in their promoter (1225):
AT4G30880, AT2G19850, AT1G77040, AT3G11470, CTL2, DRT102, UGT71C1, PP2-A5, AT3G53668, CRS1, MYB31, NOA1, AT3G60650, AT2G33200, AT3G47020, AT4G20690, ARO4, AT1G52420, NTL8, FLS1, AT3G16670, AT2G25790, AT1G14910, AT3G22240, QUL1,
ARO2, AT2G35155, AT5G56460, AT3G29560, AT4G09950, AT1G18390, SLD1, AT3G50580, AT3G27420, SQP1, DGR1, SHI, CDG1, AT3G10912, AT4G29000, ATCHX5, AT5G37970, SPL7, CRK3, AT3G26870, VAT1, AT1G48145, AT5G23903, AT1G72820, MORF9,
SAP10, AT2G35280, AT3G61170, RHF2A, AT4G32175, AT2G13770, AT5G63740, CYP71B4, AT1G20940, PIF4, GRF1, AT3G29690, EDR2, MRL7, AT1G03710, MT1C, TAG1, OPS, AT3G24020, AT5G54830, CYP98A3, AT3G07710, AT2G05260, AT1G72100, bZIP23,
AT1G56320, B120, AT3G04250, AT1G47780, CDC20.5, AT2G24350, SPL2, AT2G45030, AT5G15270, OCT3, AT2G24617, AT2G32200, SLY2, iPGAM1, UBP18, AT1G64210, BGLU3, SEC8, AT4G08250, AT1G01500, AT1G77500, CYCD3;3, ACYB-2, BLOS2, AT1G70020,
AT1G48360, AT1G76940, AT1G03220, AT2G42640, AT5G54030, CAX3, AT5G23410, AT2G26230, SKIP2, CAM8, AT1G77780, AT5G38344, AT3G19900, AT1G72290, AT5G11416, AT4G30993, AT2G17525, AT1G54385, AT2G28426, AT2G34950, AT1G68440, JAC1, AT2G19930, AT1G03920, AT4G24110,
CRK34, AT3G22550, AT5G46871, AT3G20390, AT3G51290, AT3G21810, AT2G44090, AT5G02350, AT2G36220, AT1G54420, AT4G01328, AT4G25040, PAT1, AT3G20360, AT1G60380, AT3G10910, AT1G27930, AT5G06980, AT1G13608, AT4G28840, EDA12, LTI65, AT2G45023, KCO2, AT1G17090,
PFK6, AT4G24930, AGD7, PR5K, AT2G05500, AT5G43120, AT4G26483, RABA2D, AT5G48370, PPAN, GAUT13, AT1G65830, AT4G02370, AT3G15357, PPa2, AT2G44730, AT1G70430, XBAT34, AT3G13224, AAC3, AT1G64628, AT2G31790, ORP4C, OCT5, AT1G20430,
AT5G01910, 5-FCL, AT5G63180, AT5G17830, AGP10, MIR167d, BBX15, SIP1A, AT5G57747, AT5G44390, AT1G67480, AT2G34310, AT4G11405, NDL3, AT3G56790, AT1G35710, AT4G10910, AT2G47410, AT1G04880, EIF3G1, AT1G17147, AT2G40815, AT5G26805, VAMP713, SEOR1,
AT1G77890, UBP11, AT3G07570, RAB7A, AK-HSDH II, SCRL9, BPC1, UMAMIT20, FER, ALDH3H1, GGP1, AT1G12760, THO2, AT1G67000, AT5G41350, VAG2, AT1G31875, SCAMP2, AT1G29179, CRK19, SIG2, MEE55, CYP81K2, AT4G02860, AT1G22570,
AT5G18362, AT4G19060, AT1G27530, AT5G12930, AT5G35580, AT2G05510, AT5G16500, AT1G47670, NUDT4, AT2G31800, AT1G43580, AT2G35390, AT1G28120, AT4G11350, AT1G64065, AT4G25845, AT1G80180, RECQ4A, AT2G03000, AT5G03980, AT2G40500, AT5G53990, AT1G42440, AT3G22220, AT4G27620,
RPL, AT5G42860, AT3G02330, AT4G39550, PUT5, AT5G44970, TRX-M4, AT5G17950, AT1G54770, AUG2, AT4G13575, AT4G32090, AT5G14790, UCH2, AT5G54240, AT2G34480, AT4G13220, AT3G07700, RS2Z33, AT2G31550, PTM, AT1G52560, AT2G24600, AT1G21610, AT1G74580,
AT5G57210, AT5G45700, IQD16, AT4G12690, AT5G44950, AT3G48570, AT5G01849, AT3G44718, CRY1, AT3G08680, BRX, AT4G20840, AT4G00200, INH3, AT3G22845, PDAT, PROPEP5, AT4G27250, AT2G43340, CHX12, PGAZAT, RD2, AT3G32904, AT1G47390, AT3G06665,
AT1G22160, SCPL19, AT5G54930, AAR3, DCL3, AT3G57980, RFC1, AT4G20860, AT5G18490, AT1G64150, AT5G39630, AT4G27875, AT5G23610, ATMAP4K ALPHA1, AT3G43110, AT1G33110, AT4G35540, KICP-02, PIN1, AT3G47080, AT2G11015, AT2G03380, GA20OX1, SHL1, EXO84B,
LIP1, AT3G42830, AT4G25672, ASHR2, AT5G65305, DUF2, AT3G47540, AT4G39900, AT2G34010, MIR169d, AT3G63210, RSZ22, PUB4, AT1G79640, HAOX1, AT1G14250, AT4G28260, AT3G15010, RABE1b, CRCK3, AT2G22802, AT5G04380, AT1G51402, AT5G49120, AT3G04320,
UGT72B3, KCO5, AT3G03270, AT2G17000, ATSMC2, AT3G09540, AT1G26730, GSTU16, AT4G14815, AT3G57110, J2, AT3G22070, CW9, AT4G39760, QWRF6, AT5G63520, AT1G16520, AT1G11480, AT2G47050, HSP17.6II, AT1G51520, RHS8, AT3G19250, AT1G18910, BLH4,
BRM, PKp3, CYP94D1, ty2, AT1G48530, AT3G52670, NTMC2T6.1, CLE42, AT1G67280, AT5G40720, PLA-I{gamma}1, GPK1, AT4G23530, AT4G13540, AT1G77885, AT1G24380, GDI1, AT1G50280, AT3G09190, DAR2, INP1, AT3G52230, AT3G53670, AT2G29670, AT1G04340,
ARABIDILLO-2, AT1G51670, AT5G37440, GAE6, RAB1A, MAN7, 4CL3, AT4G09500, AT1G61730, AT1G33260, scpl36, AT3G14140, MCM10, G6PD1, IRT2, AT5G28300, CYP71B37, OZF1, AT1G18680, OASB, ANX1, AT2G19572, ULP1D, ECT5, AT3G09970,
UKL2, AT3G20966, AT5G52280, AT5G26848, AT2G29800, EXO70C1, AT3G27415, AT4G11690, AT3G50340, BZO2H3, AT1G51120, BGLU41, RAB7B, AT1G56720, GA3OX1, AT5G24870, AT4G31020, SWEET6, MBD1, SAL2, EPS1, AT5G53140, AT2G15240, ARI13, AT5G35737,
AT3G19230, SOUL-1, EDA30, AT4G24026, AT1G72940, AT5G25170, ST2A, AT5G11360, PYL7, AT5G37560, NET4A, AT3G02670, AT1G50930, AT2G39795, AT4G26940, AT5G28410, AT3G24640, AT1G66330, ERCC1, AT5G22840, NAC099, AT2G04940, CRR21, SYTA, AT5G57625,
AT1G53930, CYP704A2, AT2G03913, AT2G27090, AT3G19560, AT2G16250, AT5G25430, AT5G65920, AT3G29310, AT4G29310, AT1G22470, AT3G07340, VEP1, AT4G21020, AT1G72900, AT3G13433, GSTZ1, GIK, AT5G05640, AT1G69730, AT2G35310, AT4G30680, SK 11, AT1G67820, PUX5,
AT1G78190, AT4G12170, AGL65, AT3G19235, AT3G15070, AT5G25530, CLE16, AT3G56890, AT2G16385, KCS6, AT3G48620, AT1G20600, AT1G78040, AT5G46610, RIC7, AT4G31810, AT5G56100, MEF8S, RLP3, LOG2, AT1G71090, AT5G65620, PMP, AT1G05575, AT3G56770,
AT3G26000, AT1G49730, AT3G14067, AT4G15810, AUG6, ABCG34, COX6B, AT5G43440, AT2G19630, HEMB1, AT4G18230, AT1G77700, PHT1;7, CYP704A1, AT3G16230, FLA15, AT1G43330, AT4G18823, AT1G72125, GRIK1, PP5.2, AT5G47060, ERO2, FLD, AT2G05250,
PARC6, AT2G45920, AT4G10390, AT2G36510, HAB1, AT4G37900, AT2G37670, AT1G68860, AT3G51540, U2.2, GTG1, HRS1, AT3G19390, AT3G01850, AT3G03680, GA2, VFB1, AT5G46000, AT5G43870, AT5G15805, MYB85, AT5G42320, COAD, AT1G03040, AT3G15940,
AT4G13160, AT1G06840, TOM3, UXS5, AT4G40080, AT1G51570, ORP4B, AMI1, AT3G45242, DUF 10, ETO1, AT1G03940, PI4K GAMMA 7, AT1G61930, AT4G30690, AT1G64255, RPS28, AT3G51700, PCB2, SCRL10, AT3G19055, UBP4, XXT4, AT5G48240, JAZ12,
IDD2, AT1G55546, WRKY4, ASP5, AT5G14590, GH9B18, AT3G21100, AT2G19240, AT5G58110, AT3G56460, AT5G63120, AT5G49665, AT2G33620, DNMT2, AT3G01930, VFB2, AT3G01520, AT2G22660, AT3G24150, AT4G13800, AT2G17300, AT3G53850, AT3G29070, SP1L1, AT5G64730,
AT1G45207, AT1G13230, HON4, AT3G17460, AT5G54400, ABO3, AT5G41460, AT4G24204, AT1G72920, LrgB, AT5G48500, AT5G54660, AT5G27220, AT5G01200, AT5G35960, AT3G61100, GLK2, AT1G53801, HIK, AT1G76670, UBP21, AT1G34580, AT2G19410, AT5G35560, AT2G30984,
GRP19, AT1G48660, APL, AT5G40847, TIM23-2, AT2G47560, AT5G01850, NUDX25, HCF173, AT1G05291, SHOC1, AT4G38140, AT3G49550, UGT74F2, AT5G49840, AT3G54680, AT1G80870, AT5G59210, AT5G45540, SBE2.1, AT2G39400, NDL1, AFB5, EIL2, AT3G13630,
AT1G24610, AAE7, ABCC4, AT5G22320, AT1G80570, MAMI, TAT3, AT5G05910, NAC077, AT5G60060, mSFC1, AT3G18815, AT2G36170, emb2731, PHB7, AT1G47980, AT3G45750, AT3G07720, AT5G09630, GIP1, AT1G10310, AT5G43910, AT5G49215, AT5G35405, UMAMIT16-psi,
AT5G34905, AT1G67310, CYCD2;1, AT2G16676, AT2G37120, AT3G15800, PTAC6, AT2G47890, AT1G63220, AT4G23580, AT2G18780, ERD4, GEK1, MYB305, ATRPAC42, AT5G63350, AT2G30990, AT3G27884, AT1G14170, AT3G19100, RLP38, UGT76E2, AT2G37660, AT5G11650, AT1G03100,
AT4G26410, ING1, MAP65-5, TO2, FAD8, PYR6, AT2G36255, WRKY62, AT1G02750, BGLU15, AT1G55680, RLP53, UGT73B5, GDH1, AT3G22910, AT2G34238, AT5G53750, UPM1, AT1G62290, AT2G41780, P4H5, AT5G01230, AT2G23945, AT2G36570, ADF5,
OSB4, AT1G71970, AT5G05050, AT2G21520, AT4G22050, CRR6, AT2G24400, AT5G57860, ATSIK, AT4G01170, AT1G45231, AOAT2, FRS8, AT1G68220, AT3G60580, NRP1, AT5G45590, AT1G67520, AT1G05577, IDD7, ATH1, AT3G45840, AT3G59230, AT5G51160, AT3G50280,
AT1G07870, AT4G01580, AT2G26680, AT5G14360, ERF14, RR2, TOM22-I, PUM11, AT5G17910, AT1G10657, AT1G63310, AT1G34380, AT4G37180, SDE5, ABCC8, NTF2B, AT2G46995, AT5G12910, LST8-2, HVA22D, AT5G59230, AT4G14780, AT1G54730, AT2G38500, UDG4,
AT4G14260, AT4G15820, AIL7, AT3G29305, ESC, AT2G03630, NLA, RS27A, AT5G41730, PSY, KUP9, AT3G21140, AT1G09260, DEK1, AT1G60240, AT1G80360, AT3G20350, IBR3, WRKY8, AT3G28220, AT1G19330, AT1G07030, AT1G12630, AT3G24580, UBL5,
AT1G33890, HEN2, TLP11, AT3G29639, AT5G67140, AT1G56085, AT2G47020, AT5G42232, OFP12, AT1G54520, HBP1, CYP96A12, AT1G76720, AT4G09520, RALFL30, AT4G16980, AT1G72740, SYP124, AT3G47010, AT4G23730, AT1G04570, AT1G33050, ATDUF1, PIL5, RLP7,
CYP94B2, CEP3, AT3G51280, AT5G17200, PID2, AT3G61410, AT3G04890, NST1, CAM1, NAC047, ARPC1B, UTR2, TSBtype2, AT1G05562, AT3G60710, AT1G77145, NACA3, AT5G64850, AT3G05165, AT5G03990, AT3G06280, CCoAOMT1, AT3G45110, AT1G19240, AT1G78480,
AT3G52905, AT5G22600, SCPL49, AT3G19240, AT4G17260, ABCG29, AT4G03295, ASP2, AT5G07160, AT2G46100, AT3G01860, ACDO1, AT5G46820, RCY1, RLP40, AT1G61240, AT5G02640, MYB101, AT1G62370, AT5G28830, AT1G78730, PLL1, GAI, AT3G45580, AT1G56080,
FBA4, LNO1, AT3G56350, AT4G15930, AT5G29054, AT3G43153, DIS2, LBD4, AT2G27540, FPF1, CRK4, AT1G78895, UBP1B, AT1G27190, CSLC6, AT5G49580, AIM1, RABA6a, AT5G43401, TRM4, AT2G33006, ERF10, AT5G65960, AT1G34570, ATMG00050,
AT5G09940, AT1G18735, AT2G29840, AT3G27809, AT3G12440, AT3G49460, AT2G22650, AT2G33490, IPT7, AT2G03350, ALN, AT5G36260, WNK10, AT5G17410, AT1G61105, JR1, AT4G14620, AT3G30300, AT5G54170, PPR596, AT5G48660, AT2G47970, AT2G13463, TBL26, ATL5,
MBD12, EBP, AT1G77992, PYL11, AT1G35537, AT2G35080, AT1G14450, BAM2, AT3G30841, CDL1, AT5G16286, AT5G03204, AT1G21730, AT5G67290, DBE1, AT5G36960, CDC20.1, BSK2, AT2G33730, CYP77B1, AT5G39000, MEE69, BAK1, AT5G35631, CLA1,
FH8, AT3G52220, AT2G45500, AT5G28610, LPAT3, AT5G40690, NFU4, AT3G57640, AT3G15395, GC1, AT4G14270, ABCF1, AT1G28510, RABA1c, PHYB, AT3G26820, UGT76E1, GLP4, AT1G76780, GSO1, MES13, STN8, LBD37, AT1G67130, AT2G43450,
KAC2, AT2G34185, SEX4, D27, AAE12, AT4G02400, LCR7, AT1G62680, AT1G79600, XEG113, AT2G22050, MIR404, AT2G33010, AT5G39580, XF1, AT3G57100, AT1G04350, AT3G24570, AT1G14500, BIG, AT5G10110, AT3G21450, Phox2, AT2G04070, AT3G11415,
AT1G77520, AT1G26235, PES2, SOB5, AT3G07500, AT5G12460, AT2G40004, AT5G61260, MTPB1, ndhF, AT5G18245, FEY, AT1G28100, PUP7, AT3G03510, NF-YB3, AGL89, AT2G30830, CHC1, AT5G60840, AT4G29780, AT4G01455, SSR16, SNOR95, VAB3,
AT2G40630, PUB43, AT3G46890, AT1G79915, AT4G18422, AT2G20030, AT2G19940, MAKR2, AT2G46308, AT1G49940, AT1G12870, AT4G14310, ATM2, AT5G23850, SPP, MYB59, XPB2, AT1G35830, eIFiso4G1, AT5G39471, AT1G18745, AT1G69990, NP3, AT3G02340, AT1G07485,
AT4G25580, AT2G10537, AT5G48960, AT3G42550, DOT2, AT3G22770, AT4G19580, AT1G26921, AT4G34975, AT4G21903, TSC10A, AT1G77810, MIR834, ADCL, AT5G16285, AT2G19160, VLN2, AT4G11040, AT3G47200, NAC093, AT3G27570, AT4G20095, AT1G16850, AT5G11475, AT1G02740,
AT2G35090, AT3G28790, emb2739, AT4G15563, AT1G76660, CSLC12, RR16, AT5G10160, AT1G69790, MHX, NAC004, AT2G17920, BLH8, AT3G06870, GA3OX4, AT4G17420, AT1G36675, SUC1, AT4G27657, OHP2, AT4G14530, AT4G25670, AT2G27580, NCED3, BAM5,
AT1G51620, AT1G08050, CPK20, AT1G53380, AT4G24025, AT1G70270, AT2G17540, AT5G03110, CPK29, PAB7, BGLU8, AT5G44565, NACA2, MIR160c, AT4G08260, SDH5, FAR8, AT1G53025, AT5G48310, AT2G21010, CRF5, GA3OX2, AT1G54095, MIR156c, AT1G21800,
PPC4, AT2G40460, AT2G18570, AT1G23140, AT2G16955, AT2G04690, OPT7, AT5G05600, SPPL5, AT1G09170, AT3G06890, LCR5, AT1G76878, AT4G25280, AT4G10890, AT2G13450, AT5G22315, AT1G02816, AT1G47530, AT1G71070, AT4G14622, SLP2, AT1G10417, AT5G21090, MORF3,
AT2G01275, CDC6, AT3G59940, AT3G07055, GID1B, ER-ANT1, AT4G12540, AT5G02570, BETAG4, DEAR3, AT4G27880, EC1.5, AT2G40745, AAE15, MYC2, AT2G03030, CPK32, AT5G21900, AT5G42530, AT4G35530, AOX1C, AT1G11710, MIR166c, SUVH1, STP12,
AT3G55940, AT2G25200, AT1G78180, AT2G46550, NCED9, AT2G03290, AT5G50350, AT1G60770, AT2G41920, AT3G58430, PAP10, ATUBC2-1, SK16, AT2G45120, AT1G71080, AT4G36580, ERD2B, BRIZ2, LSM8, SRF1, AT3G01329, AT3G44765, FBH2, AT2G10440, TOP1BETA

Family: C2H2
Product: C2H2-like zinc finger protein
